Organism: Oryza alta
Source: MapMan bin assignment (PLAZA 5.0)

Voltage-gated anion channel (14):
GWHGAZTO000390, GWHGAZTO003581, GWHGAZTO035917, GWHGAZTO050979, GWHGAZTO004715, GWHGAZTO007962, GWHGAZTO084856, GWHGAZTO022653, GWHGAZTO022024, GWHGAZTO055949, GWHGAZTO057085, GWHGAZTO001033, GWHGAZTO097418, GWHGAZTO060463

Outer membrane porin (2):
GWHGAZTO021590, GWHGAZTO073205

Outer membrane porin (2):
GWHGAZTO000039, GWHGAZTO018779

Outer membrane porin (2):
GWHGAZTO027669, GWHGAZTO077527

Outer membrane porin (4):
GWHGAZTO014209, GWHGAZTO019454, GWHGAZTO065997, GWHGAZTO071080

Outer membrane porin (7):
GWHGAZTO052066, GWHGAZTO098498, GWHGAZTO049276, GWHGAZTO018830, GWHGAZTO097016, GWHGAZTO095905, GWHGAZTO050528

MapMan bin: Solute transport > porins
Identifier: 24.4
Parent bin: Solute transport
Child terms with annotated genes: Solute transport > porins > voltage-gated anion channel (VDAC) (14); Solute transport > porins > outer membrane porin (OEP21) (2); Solute transport > porins > outer membrane porin (OEP23) (2); Solute transport > porins > outer membrane porin (OEP24) (2); Solute transport > porins > outer membrane porin (OEP37) (4); Solute transport > porins > outer membrane porin (OEP40) (7)
